A KEGG organism pathway
Organism: Alkalibacter rhizosphaerae (Prokaryotes > Bacteria > Clostridia > Alkalibacter)
Derived from the reference map by orthology, which does not show that the pathway is active here.

## Reactions
  Chloroacetaldehyde => Chloroacetic acid. Chloroacetaldehyde + NAD+ + H2O <=> Chloroacetic acid + NADH + H+ (R05286, EC 1.2.1.3). Catalysed by aldehyde dehydrogenase (NAD+): J0B03_08725, J0B03_10690.
  trans-3-Chloroallyl aldehyde => trans-3-Chloroacrylic acid. trans-3-Chloroallyl aldehyde + H2O <=> trans-3-Chloroacrylic acid + 2 H+ (R05237, EC 1.2.1.3). Catalysed by aldehyde dehydrogenase (NAD+): J0B03_08725, J0B03_10690.
  cis-3-Chloroallyl aldehyde => cis-3-Chloroacrylic acid. cis-3-Chloroallyl aldehyde + H2O <=> cis-3-Chloroacrylic acid + 2 H+ (R05238, EC 1.2.1.3). Catalysed by aldehyde dehydrogenase (NAD+): J0B03_08725, J0B03_10690.

The pathway described above: Chloroalkane and chloroalkene degradation - Alkalibacter rhizosphaerae
KEGG pathway alka00625
Class: Metabolism > Xenobiotics biodegradation and metabolism
